A KEGG organism pathway
Organism: Roseomonas fluvialis (Prokaryotes > Bacteria > Alphaproteobacteria > Roseomonas)
Derived from the reference map by orthology, which does not show that the pathway is active here.
Only part of this genome's gene assignments is listed here.

Reaction sequence 1 (genes listed for only part of it):
(1) L-Aspartate => Iminoaspartate. L-Aspartate + NAD+ <=> Iminoaspartate + NADH + H+ (R07410, EC 1.4.1.21). Catalysed by aspartate dehydrogenase: nadX (Rmf_32830). Alternatively: L-Aspartate + NADP+ <=> Iminoaspartate + NADPH + H+ (R07407, EC 1.4.1.21). Catalysed by aspartate dehydrogenase: nadX.
(2) Iminoaspartate => Quinolinate. Reaction R04292.
(3) Quinolinate => Nicotinate D-ribonucleotide. Reaction R03348.
(4) Nicotinate D-ribonucleotide <=> Deamino-NAD+. ATP + Nicotinate D-ribonucleotide <=> Diphosphate + Deamino-NAD+ (R03005, EC 2.7.7.18). Catalysed by nicotinate-nucleotide adenylyltransferase: nadD (Rmf_40480).
(5) Deamino-NAD+ => NAD+. ATP + Deamino-NAD+ + Ammonia <=> AMP + Diphosphate + NAD+ (R00189, EC 6.3.1.5). Catalysed by NAD+ synthase: nadE (Rmf_17810).

Further reactions:
* Nicotinate => 6-Hydroxynicotinate. Nicotinate + H2O + 2 Ferricytochrome <=> 6-Hydroxynicotinate + 2 Ferrocytochrome + 2 H+ (R09473, EC 1.17.2.1). Catalysed by nicotinate dehydrogenase subunit B: Rmf_20240.
* Maleamate => Maleic acid. Maleic acid + Ammonia <=> Maleamate + H2O (R03540, EC 3.5.1.107). Catalysed by maleamate amidohydrolase: Rmf_38430.
* Maleic acid <=> Fumarate (R01087, EC 5.2.1.1). Catalysed by maleate isomerase: Rmf_03040, Rmf_04230.
* Succinate semialdehyde => Succinate. Succinate semialdehyde + NAD+ + H2O <=> Succinate + NADH + H+ (R00713, EC 1.2.1.16). Catalysed by succinate-semialdehyde dehydrogenase / glutarate-semialdehyde dehydrogenase: davD (Rmf_17720), Rmf_44540.
* Succinate semialdehyde => Succinate. Succinate semialdehyde + NADP+ + H2O <=> Succinate + NADPH + H+ (R00714, EC 1.2.1.16, 1.2.1.79). Catalysed by succinate-semialdehyde dehydrogenase / glutarate-semialdehyde dehydrogenase: davD, Rmf_44540.
* 6-Hydroxynicotinate => 6-Oxo-1,4,5,6-tetrahydronicotinate. 6-Hydroxynicotinate + Reduced ferredoxin <=> 6-Oxo-1,4,5,6-tetrahydronicotinate + Oxidized ferredoxin (R03164, EC 1.3.7.1). Catalysed by 6-hydroxynicotinate reductase: Rmf_48450.
* (2R,3S)-2,3-Dimethylmalate <=> Propanoate + Pyruvate (R01355, EC 4.1.3.32). Catalysed by 2,3-dimethylmalate lyase: Rmf_20650.
* Nicotinate D-ribonucleotide <=> Nicotinate. Nicotinate D-ribonucleotide + Diphosphate + ADP + Orthophosphate <=> Nicotinate + 5-Phospho-alpha-D-ribose 1-diphosphate + ATP + H2O + H+ (R01724, EC 6.3.4.21). Catalysed by nicotinate phosphoribosyltransferase: Rmf_17790.
* Nicotinate D-ribonucleotide => Nicotinate D-ribonucleoside. Nicotinate D-ribonucleotide + H2O <=> Nicotinate D-ribonucleoside + Orthophosphate (R03346, EC 3.1.3.5). Catalysed by 5'-nucleotidase / UDP-sugar diphosphatase: Rmf_01130.
* Deamino-NAD+ => Nicotinate D-ribonucleotide. Deamino-NAD+ + H2O <=> AMP + Nicotinate D-ribonucleotide (R03004, EC 3.6.1.22, 3.6.1.9). Catalysed by NAD+ diphosphatase: Rmf_46180; nucleoside triphosphate diphosphatase: Rmf_24880.
* NAD+ => Nicotinamide D-ribonucleotide. NAD+ + H2O <=> AMP + Nicotinamide D-ribonucleotide (R00103, EC 3.6.1.22, 3.6.1.9). Catalysed by NAD+ diphosphatase: Rmf_46180; nucleoside triphosphate diphosphatase: Rmf_24880.
* Nicotinamide D-ribonucleotide <=> NAD+. ATP + Nicotinamide D-ribonucleotide <=> Diphosphate + NAD+ (R00137, EC 2.7.7.18). Catalysed by nicotinate-nucleotide adenylyltransferase: nadD.
* NAD+ => NADP+. ATP + NAD+ <=> ADP + NADP+ (R00104, EC 2.7.1.23). Catalysed by NAD+ kinase: nadK (Rmf_45430).
* NAD+ => Nicotinamide. NAD+ + Histone N6-acetyl-L-lysine + H2O <=> Nicotinamide + Histone-L-lysine + O-Acetyl-ADP-ribose + H+ (R10633, EC 2.3.1.286). Catalysed by NAD-dependent protein deacetylase/lipoamidase: cobB1 (Rmf_09930).
* NAD+ => Nicotinamide. NAD+ + Protein N6-acetyl-L-lysine + H2O <=> Nicotinamide + Protein lysine + O-Acetyl-ADP-ribose + H+ (R10634, EC 2.3.1.286). Catalysed by NAD-dependent protein deacetylase/lipoamidase: cobB1.
* NAD+ <=> NADP+. NADPH + NAD+ + H+ <=> NADP+ + NADH + H+ (R13176, EC 7.1.1.1). Catalysed by proton-translocating NAD(P)+ transhydrogenase subunit alpha: pntAB (Rmf_28160), pntA (Rmf_28170); proton-translocating NAD(P)+ transhydrogenase subunit beta: pntB (Rmf_28150).
* Nicotinamide D-ribonucleotide => Nicotinate D-ribonucleotide. Nicotinamide D-ribonucleotide + H2O <=> Nicotinate D-ribonucleotide + Ammonia (R02322, EC 3.5.1.42). Catalysed by nicotinamide-nucleotide amidase: Rmf_32070.
* Nicotinamide D-ribonucleotide => Nicotinamide-beta-riboside. Nicotinamide D-ribonucleotide + H2O <=> Nicotinamide-beta-riboside + Orthophosphate (R02323, EC 3.1.3.5). Catalysed by 5'-nucleotidase / UDP-sugar diphosphatase: Rmf_01130.

This pathway is Nicotinate and nicotinamide metabolism - Roseomonas fluvialis.
KEGG pathway rfl00760
Class: Metabolism > Metabolism of cofactors and vitamins
